Organism: Homo sapiens
Evidence: text mining, prediction, high-throughput screens or automatic expansion of pathway diagrams; not curated as such by hand

Text-mined or predicted regulation:
1. HIF1A (Hypoxia-inducible factor 1-alpha) regulates transcription of [this gene product] [HTRIdb, PAZAR, DoRothEA confidence D; PMID 19828020]
2. Transcription factors without a cited paper, each regulates transcription of [this gene product]: E2F1, ETS1, FOXA1, FOXP1, GATA2, GATA3, SPI1, TFAP2C [PAZAR, DoRothEA confidence D]

Target: SLC35E1
Identifier: Q96K37
Protein name: Solute carrier family 35 member E1